A KEGG organism pathway
Organism: Macaca nemestrina (pig-tailed macaque) (Eukaryotes > Animals > Mammals > Primates)
Projected from a reference pathway through KEGG orthologs, so not all of it need apply to this organism.

Genes
  HSPA8 (105476325): heat shock cognate 71 kDa protein [K03283]
  HSPA1L (105497606): heat shock 70 kDa protein 1-like [K03283]
  HSPA1B (105497607): heat shock 70 kDa protein 1 isoform X1 [K03283]
  HSPA6 (105498221): LOW QUALITY PROTEIN: heat shock 70 kDa protein 6 [K03283]
  105498547: LOW QUALITY PROTEIN: heat shock cognate 71 kDa protein-like [K03283]
  SNW1 (105495835): SNW domain-containing protein 1 isoform X1 [K06063]
  PPIE (105494792): peptidyl-prolyl cis-trans isomerase E isoform X1 [K09564; EC 5.2.1.8]
  PPIH (105494848): peptidyl-prolyl cis-trans isomerase H isoform X1 [K09567; EC 5.2.1.8]
  PRPF19 (105464643): pre-mRNA-processing factor 19 [K10599; EC 2.3.2.27]
  SNRPB (105481622): small nuclear ribonucleoprotein-associated proteins B and B' isoform X1 [K11086]
  SNRPD1 (105464809): small nuclear ribonucleoprotein Sm D1 isoform X1 [K11087]
  SNRPD3 (105498496): small nuclear ribonucleoprotein Sm D3 [K11088]
  SNRPA (105495327): U1 small nuclear ribonucleoprotein A [K11091]
  SNRPA1 (105499245): U2 small nuclear ribonucleoprotein A' [K11092]
  SNRNP70 (105497220): U1 small nuclear ribonucleoprotein 70 kDa isoform X1 [K11093]
  SNRPB2 (105486870): U2 small nuclear ribonucleoprotein B'' [K11094]
  SNRPC (105474488): U1 small nuclear ribonucleoprotein C [K11095]
  105498717: U1 small nuclear ribonucleoprotein C [K11095]
  SNRPD2 (105478675): LOW QUALITY PROTEIN: small nuclear ribonucleoprotein Sm D2 [K11096]
  SNRPE (105484779): small nuclear ribonucleoprotein E [K11097]
  SNRPF (105483667): small nuclear ribonucleoprotein F [K11098]
  105497721: small nuclear ribonucleoprotein F-like [K11098]
  SNRPG (105465217): small nuclear ribonucleoprotein G [K11099]
  112426308: small nuclear ribonucleoprotein G [K11099]
  112427172: putative small nuclear ribonucleoprotein G-like protein 15 [K11099]
  SART1 (105469609): U4/U6.U5 tri-snRNP-associated protein 1 isoform X1 [K11984]
  LSM2 (105497612): U6 snRNA-associated Sm-like protein LSm2 isoform X2 [K12621]
  LSM3 (105477752): U6 snRNA-associated Sm-like protein LSm3 [K12622]
  LSM4 (105487298): U6 snRNA-associated Sm-like protein LSm4 isoform X1 [K12623]
  LSM5 (105475839): U6 snRNA-associated Sm-like protein LSm5 isoform X1 [K12624]
  LSM6 (105463428): U6 snRNA-associated Sm-like protein LSm6 [K12625]
  LSM7 (105485817): U6 snRNA-associated Sm-like protein LSm7 [K12626]
  LSM8 (105475477): LSM8 homolog, U6 small nuclear RNA associated [K12627]
  PRPF4 (105487176): LOW QUALITY PROTEIN: U4/U6 small nuclear ribonucleoprotein Prp4 [K12662]
  PPIL1 (105474533): peptidyl-prolyl cis-trans isomerase-like 1 [K12733; EC 5.2.1.8]
  105468386: heterogeneous nuclear ribonucleoprotein A1-like [K12741]
  HNRNPA1 (105474229): heterogeneous nuclear ribonucleoprotein A1 isoform X1 [K12741]
  HNRNPA3 (105483181): heterogeneous nuclear ribonucleoprotein A3 isoform X1 [K12741]
  105486706: LOW QUALITY PROTEIN: heterogeneous nuclear ribonucleoprotein A3-like [K12741]
  HNRNPA1L2 (105490742): LOW QUALITY PROTEIN: heterogeneous nuclear ribonucleoprotein A1-like 2 [K12741]
  105493638: heterogeneous nuclear ribonucleoprotein A1-like [K12741]
  105498412: heterogeneous nuclear ribonucleoprotein A1-like [K12741]
  DDX46 (105467133): probable ATP-dependent RNA helicase DDX46 isoform X1 [K12811; EC 5.6.2.7]
  105486718: LOW QUALITY PROTEIN: probable ATP-dependent RNA helicase DDX46 [K12811; EC 5.6.2.7]
  DDX39B (105497644): spliceosome RNA helicase DDX39B [K12812; EC 5.6.2.7]
  DHX16 (105498614): pre-mRNA-splicing factor ATP-dependent RNA helicase DHX16 isoform X1 [K12813; EC 5.6.2.6]
  DHX38 (105491322): pre-mRNA-splicing factor ATP-dependent RNA helicase PRP16 [K12815; EC 5.6.2.6]
  CDC40 (105492064): pre-mRNA-processing factor 17 [K12816]
  PRPF18 (105490630): pre-mRNA-splicing factor 18 isoform X1 [K12817]
  DHX8 (105469530): ATP-dependent RNA helicase DHX8 [K12818; EC 5.6.2.6]
  SLU7 (105482328): pre-mRNA-splicing factor SLU7 [K12819]
  DHX15 (105487838): pre-mRNA-splicing factor ATP-dependent RNA helicase DHX15 [K12820; EC 5.6.2.6]
  PRPF40A (105492655): pre-mRNA-processing factor 40 homolog A isoform X1 [K12821]
  PRPF40B (105492867): pre-mRNA-processing factor 40 homolog B isoform X1 [K12821]
  RBM25 (105494295): RNA-binding protein 25 [K12822]
  DDX5 (105469000): LOW QUALITY PROTEIN: probable ATP-dependent RNA helicase DDX5 [K12823; EC 5.6.2.7]
  TCERG1 (105466921): transcription elongation regulator 1 isoform X1 [K12824]
  SF3A1 (105487237): splicing factor 3A subunit 1 [K12825]
  SF3A2 (105485885): splicing factor 3A subunit 2 [K12826]
  SF3A3 (105494757): splicing factor 3A subunit 3 [K12827]
  SF3B1 (105468153): splicing factor 3B subunit 1 isoform X1 [K12828]
  SF3B2 (105469616): splicing factor 3B subunit 2 isoform X1 [K12829]
  SF3B3 (105491292): splicing factor 3B subunit 3 [K12830]
  SF3B4 (105497795): splicing factor 3B subunit 4 [K12831]
  SF3B5 (105465767): splicing factor 3B subunit 5 [K12832]
  SF3B6 (105479827): splicing factor 3B subunit 6 [K12833]
  PHF5A (105464378): PHD finger-like domain-containing protein 5A isoform X2 [K12834]
  DDX42 (105483034): ATP-dependent RNA helicase DDX42 isoform X1 [K12835; EC 5.6.2.7]
  U2AF1 (105472570): splicing factor U2AF 35 kDa subunit isoform X1 [K12836]
  U2AF1L4 (105495507): LOW QUALITY PROTEIN: splicing factor U2AF 26 kDa subunit [K12836]
  U2AF2 (105488149): splicing factor U2AF 65 kDa subunit isoform X1 [K12837]
  PUF60 (105488465): poly(U)-binding-splicing factor PUF60 isoform X1 [K12838]
  SMNDC1 (105466607): survival of motor neuron-related-splicing factor 30 isoform X1 [K12839]
  RBM17 (105494363): splicing factor 45 [K12840]
  CHERP (105492819): calcium homeostasis endoplasmic reticulum protein isoform X1 [K12841]
  U2SURP (105470005): U2 snRNP-associated SURP motif-containing protein isoform X1 [K12842]
  PRPF3 (105497806): U4/U6 small nuclear ribonucleoprotein Prp3 isoform X1 [K12843]
  PRPF31 (105497017): U4/U6 small nuclear ribonucleoprotein Prp31 isoform X1 [K12844]
  SNU13 (105464370): NHP2-like protein 1 isoform X1 [K12845]
  105482833: NHP2-like protein 1 [K12845]
  SNRNP27 (105465209): U4/U6.U5 small nuclear ribonucleoprotein 27 kDa protein [K12846]
  USP39 (105465388): U4/U6.U5 tri-snRNP-associated protein 2 isoform X1 [K12847]
  ZMAT2 (105467022): zinc finger matrin-type protein 2 [K12848]
  PRPF38A (105495056): pre-mRNA-splicing factor 38A isoform X1 [K12849]
  PRPF38B (105489219): pre-mRNA-splicing factor 38B isoform X1 [K12850]
  EFTUD2 (105468889): 116 kDa U5 small nuclear ribonucleoprotein component [K12852]
  SNRNP200 (105490034): U5 small nuclear ribonucleoprotein 200 kDa helicase [K12854; EC 5.6.2.6]
  PRPF6 (105470722): pre-mRNA-processing factor 6 [K12855]
  PRPF8 (105471666): pre-mRNA-processing-splicing factor 8 [K12856]
  SNRNP40 (105494605): U5 small nuclear ribonucleoprotein 40 kDa protein [K12857]
  DDX23 (105492897): probable ATP-dependent RNA helicase DDX23 [K12858; EC 5.6.2.7]
  TXNL4A (105489264): thioredoxin-like protein 4A isoform X1 [K12859]
  CDC5L (105489534): cell division cycle 5-like protein [K12860]
  BCAS2 (105479149): pre-mRNA-splicing factor SPF27 [K12861]
  PLRG1 (105463509): pleiotropic regulator 1 [K12862]
  CWC15 (105484324): spliceosome-associated protein CWC15 homolog [K12863]
  CTNNBL1 (105496316): beta-catenin-like protein 1 isoform X1 [K12864]
  PQBP1 (105493910): polyglutamine-binding protein 1 isoform X1 [K12865]
  WBP11 (105481785): WW domain-binding protein 11 [K12866]
  XAB2 (105484413): pre-mRNA-splicing factor SYF1 [K12867]
  SYF2 (105494464): pre-mRNA-splicing factor SYF2 [K12868]
  CRNKL1 (105486803): crooked neck-like protein 1 [K12869]
  ISY1 (105477780): pre-mRNA-splicing factor ISY1 homolog isoform X1 [K12870]
  CCDC12 (105480376): coiled-coil domain-containing protein 12 isoform X2 [K12871]
  RBM22 (105466862): pre-mRNA-splicing factor RBM22 [K12872]
  BUD31 (105497633): protein BUD31 homolog [K12873]
  AQR (105492879): RNA helicase aquarius isoform X1 [K12874]
  RBM8A (105479043): RNA-binding protein 8A isoform X1 [K12876]
  MAGOH (105495077): protein mago nashi homolog [K12877]
  MAGOHB (105499936): protein mago nashi homolog 2 [K12877]
  THOC1 (105464747): THO complex subunit 1 [K12878]
  THOC2 (105468432): THO complex subunit 2 isoform X1 [K12879]
  THOC3 (105480924): THO complex subunit 3 isoform X1 [K12880]
  ALYREF (105469314): THO complex subunit 4 [K12881]
  NCBP1 (105477183): nuclear cap-binding protein subunit 1 isoform X1 [K12882]
  NCBP2 (105470787): nuclear cap-binding protein subunit 2 [K12883]
  NCBP2L (112428144): nuclear cap-binding protein subunit 2-like [K12883]
  105478034: heterogeneous nuclear ribonucleoprotein C-like [K12884]
  HNRNPC (105496579): heterogeneous nuclear ribonucleoproteins C1/C2 isoform X1 [K12884]
  RBMX (105481366): RNA-binding motif protein, X chromosome isoform X1 [K12885]
  RBMXL1 (105482813): heterogeneous nuclear ribonucleoprotein G [K12885]
  HNRNPK (105498753): heterogeneous nuclear ribonucleoprotein K isoform X1 [K12886]
  HNRNPM (105482441): heterogeneous nuclear ribonucleoprotein M isoform X1 [K12887]
  HNRNPU (105474694): heterogeneous nuclear ribonucleoprotein U isoform X1 [K12888]
  PCBP1 (105465212): poly(rC)-binding protein 1 [K12889]
  SRSF1 (105476805): serine/arginine-rich splicing factor 1 isoform X1 [K12890]
  SRSF2 (105469215): serine/arginine-rich splicing factor 2 [K12891]
  SRSF8 (105484321): serine/arginine-rich splicing factor 8 [K12891]
  105484323: serine/arginine-rich splicing factor 8-like [K12891]
  SRSF3 (105474525): serine/arginine-rich splicing factor 3 [K12892]
  SRSF5 (105472904): serine/arginine-rich splicing factor 5 isoform X1 [K12893]
  SRSF4 (105494579): serine/arginine-rich splicing factor 4 [K12893]
  SRSF6 (105496376): serine/arginine-rich splicing factor 6 [K12893]
  SRSF7 (105464873): serine/arginine-rich splicing factor 7 isoform X2 [K12896]
  TRA2A (105475693): transformer-2 protein homolog alpha isoform X1 [K12897]
  TRA2B (105480153): transformer-2 protein homolog beta isoform X1 [K12897]
  SRSF10 (105494440): serine/arginine-rich splicing factor 10 isoform X1 [K12900]
  EIF4A3 (105469270): eukaryotic initiation factor 4A-III [K13025; EC 5.6.2.7]
  SF1 (105469532): splicing factor 1 isoform X1 [K13095]
  FUS (105482959): RNA-binding protein FUS isoform X1 [K13098]
  GPKOW (105493924): G-patch domain and KOW motifs-containing protein [K13101]
  BUD13 (105476497): BUD13 homolog [K13106]
  RBMX2 (105481446): RNA-binding motif protein, X-linked 2 [K13107]
  SNIP1 (105494736): smad nuclear-interacting protein 1 [K13108]
  THOC5 (105487260): LOW QUALITY PROTEIN: THO complex subunit 5 homolog [K13174]
  THOC6 (105467890): THO complex subunit 6 homolog isoform X1 [K13175]
  THOC7 (105483339): THO complex subunit 7 homolog isoform X2 [K13176]
  105470747: U1 spliceosomal RNA [K14276]
  112423316: U1 spliceosomal RNA [K14276]
  112423347: U1 spliceosomal RNA [K14276]
  112423461: U1 spliceosomal RNA [K14276]
  112423863: U1 spliceosomal RNA [K14276]
  112423932: U1 spliceosomal RNA [K14276]
  112424420: U1 spliceosomal RNA [K14276]
  112424621: U1 spliceosomal RNA [K14276]
  112424712: U1 spliceosomal RNA [K14276]
  112424833: U1 spliceosomal RNA [K14276]
  112425003: U1 spliceosomal RNA [K14276]
  112425388: U1 spliceosomal RNA [K14276]
  112426192: U1 spliceosomal RNA [K14276]
  112426193: U1 spliceosomal RNA [K14276]
  112426194: U1 spliceosomal RNA [K14276]
  112426197: U1 spliceosomal RNA [K14276]
  112426300: U1 spliceosomal RNA [K14276]
  112426335: U1 spliceosomal RNA [K14276]
  112426720: U1 spliceosomal RNA [K14276]
  112426794: U1 spliceosomal RNA [K14276]
  112427071: U1 spliceosomal RNA [K14276]
  112427423: U1 spliceosomal RNA [K14276]
  112427489: U1 spliceosomal RNA [K14276]
  112427981: U1 spliceosomal RNA [K14276]
  112428226: U1 spliceosomal RNA [K14276]
  112428883: U1 spliceosomal RNA [K14276]
  112429293: U1 spliceosomal RNA [K14276]
  112423027: U2 spliceosomal RNA [K14277]
  112424615: U2 spliceosomal RNA [K14277]
  112425004: U2 spliceosomal RNA [K14277]
  112425468: U2 spliceosomal RNA [K14277]
  112425796: U2 spliceosomal RNA [K14277]
  112426337: U2 spliceosomal RNA [K14277]
  112426795: U2 spliceosomal RNA [K14277]
  112427769: U2 spliceosomal RNA [K14277]
  112428854: U2 spliceosomal RNA [K14277]
  112429304: U2 spliceosomal RNA [K14277]
  112423419: U4 spliceosomal RNA [K14278]
  112423758: U4 spliceosomal RNA [K14278]
  112424211: U4 spliceosomal RNA [K14278]
  112425065: U4 spliceosomal RNA [K14278]
  112425116: U4 spliceosomal RNA [K14278]
  112425546: U4 spliceosomal RNA [K14278]
  112425698: U4 spliceosomal RNA [K14278]
  112425756: U4 spliceosomal RNA [K14278]
  112427116: U4 spliceosomal RNA [K14278]
  112427297: U4 spliceosomal RNA [K14278]
  112427364: U4 spliceosomal RNA [K14278]
  112427530: U4 spliceosomal RNA [K14278]
  112427902: U4 spliceosomal RNA [K14278]
  112428118: U4 spliceosomal RNA [K14278]
  112428119: U4 spliceosomal RNA [K14278]
  112428909: U4 spliceosomal RNA [K14278]
  112429150: U4 spliceosomal RNA [K14278]
  112429151: U4 spliceosomal RNA [K14278]
  112429311: U4 spliceosomal RNA [K14278]
  112429366: U4 spliceosomal RNA [K14278]
  112429568: U4 spliceosomal RNA [K14278]
  112429642: U4 spliceosomal RNA [K14278]
  112423820: U5 spliceosomal RNA [K14279]
  112424119: U5 spliceosomal RNA [K14279]
  112424493: U5 spliceosomal RNA [K14279]
  112424702: U5 spliceosomal RNA [K14279]
  112425138: U5 spliceosomal RNA [K14279]
  112426022: U5 spliceosomal RNA [K14279]
  112427248: U5 spliceosomal RNA [K14279]
  112428730: U5 spliceosomal RNA [K14279]
  112428731: U5 spliceosomal RNA [K14279]
  112423030: U6 spliceosomal RNA [K14280]
  112423558: U6 spliceosomal RNA [K14280]
  112423559: U6 spliceosomal RNA [K14280]
  112423603: U6 spliceosomal RNA [K14280]
  112423761: U6 spliceosomal RNA [K14280]
  112423762: U6 spliceosomal RNA [K14280]
  112423763: U6 spliceosomal RNA [K14280]
  112423765: U6 spliceosomal RNA [K14280]
  112423851: U6 spliceosomal RNA [K14280]
  112423875: U6 spliceosomal RNA [K14280]
  112423907: U6 spliceosomal RNA [K14280]
  112423939: U6 spliceosomal RNA [K14280]
  112424163: U6 spliceosomal RNA [K14280]
  112424337: U6 spliceosomal RNA [K14280]
  112424355: U6 spliceosomal RNA [K14280]
  112424359: U6 spliceosomal RNA [K14280]
  112424487: U6 spliceosomal RNA [K14280]
  112424532: U6 spliceosomal RNA [K14280]
  112424914: U6 spliceosomal RNA [K14280]
  112424991: U6 spliceosomal RNA [K14280]
  112425198: U6 spliceosomal RNA [K14280]
  112425233: U6 spliceosomal RNA [K14280]
  112425279: U6 spliceosomal RNA [K14280]
  112425461: U6 spliceosomal RNA [K14280]
  112425548: U6 spliceosomal RNA [K14280]
  112425551: U6 spliceosomal RNA [K14280]
  112425594: U6 spliceosomal RNA [K14280]
  112425849: U6 spliceosomal RNA [K14280]
  112426136: U6 spliceosomal RNA [K14280]
  112426155: U6 spliceosomal RNA [K14280]
  112426175: U6 spliceosomal RNA [K14280]
  112426330: U6 spliceosomal RNA [K14280]
  112426446: U6 spliceosomal RNA [K14280]
  112426531: U6 spliceosomal RNA [K14280]
  112427250: U6 spliceosomal RNA [K14280]
  112427252: U6 spliceosomal RNA [K14280]
  112427366: U6 spliceosomal RNA [K14280]
  112427482: U6 spliceosomal RNA [K14280]
  112427492: U6 spliceosomal RNA [K14280]
  112427638: U6 spliceosomal RNA [K14280]
  112428009: U6 spliceosomal RNA [K14280]
  112428068: U6 spliceosomal RNA [K14280]
  112428099: U6 spliceosomal RNA [K14280]
  112428252: U6 spliceosomal RNA [K14280]
  112428603: U6 spliceosomal RNA [K14280]
  112428630: U6 spliceosomal RNA [K14280]
  112428636: U6 spliceosomal RNA [K14280]
  112428732: U6 spliceosomal RNA [K14280]
  112428736: U6 spliceosomal RNA [K14280]
  112428862: U6 spliceosomal RNA [K14280]
  112428887: U6 spliceosomal RNA [K14280]
  112429274: U6 spliceosomal RNA [K14280]
  112429430: U6 spliceosomal RNA [K14280]
  CASC3 (105472227): protein CASC3 [K14323]
  105475847: retinitis pigmentosa 9 protein [K19604]
  105475854: uncharacterized protein LOC105475854 isoform X1 [K19604]
  SRSF9 (105494739): serine/arginine-rich splicing factor 9 [K21123]
  CWC25 (105472271): pre-mRNA-splicing factor CWC25 [K28450]
  YJU2 (105485320): splicing factor YJU2 [K28527]

The pathway described above: Spliceosome - Macaca nemestrina (pig-tailed macaque)
KEGG pathway mni03040
Class: Genetic Information Processing > Transcription
